Ether lipid metabolism - Eutypa lata
KEGG pathway ela00565
Organism: Eutypa lata (Eukaryotes > Fungi > Ascomycetes > Sordariomycetes)
Genes are placed on KEGG's reference pathway by orthology. The organism may not use every step.
Only part of this genome's gene assignments is listed here.
Class: Metabolism > Lipid metabolism

Reactions
* O-1-Alk-1-enyl-2-acyl-sn-glycero-3-phosphoethanolamine => 1-(1-Alkenyl)-sn-glycero-3-phosphoethanolamine. O-1-Alk-1-enyl-2-acyl-sn-glycero-3-phosphoethanolamine + H2O <=> 1-(1-Alkenyl)-sn-glycero-3-phosphoethanolamine + Carboxylate (R07379, EC 3.1.1.4). Catalysed by TAG lipase / steryl ester hydrolase / phospholipase A2 / LPA acyltransferase: UCREL1_10929; cytosolic phospholipase A2: UCREL1_4421.
* O-1-Alk-1-enyl-2-acyl-sn-glycero-3-phosphoethanolamine <=> 1-Alkenyl-2-acylglycerol. O-1-Alk-1-enyl-2-acyl-sn-glycero-3-phosphoethanolamine + CMP <=> 1-Alkenyl-2-acylglycerol + CDP-ethanolamine (R07384, EC 2.7.8.1). Catalysed by ethanolaminephosphotransferase: UCREL1_10160, UCREL1_6240.
* O-1-Alk-1-enyl-2-acyl-sn-glycero-3-phosphoethanolamine => 2-Acyl-1-(1-alkenyl)-sn-glycero-3-phosphate. O-1-Alk-1-enyl-2-acyl-sn-glycero-3-phosphoethanolamine + H2O <=> 2-Acyl-1-(1-alkenyl)-sn-glycero-3-phosphate + Ethanolamine (R07385, EC 3.1.4.4). Catalysed by phospholipase D1/2: UCREL1_3657, UCREL1_4151, UCREL1_4309.
* 2-Acetyl-1-alkyl-sn-glycero-3-phosphocholine => 1-Organyl-2-lyso-sn-glycero-3-phosphocholine. 2-Acetyl-1-alkyl-sn-glycero-3-phosphocholine + H2O <=> 1-Organyl-2-lyso-sn-glycero-3-phosphocholine + Acetate (R04452, EC 3.1.1.47). Catalysed by platelet-activating factor acetylhydrolase: UCREL1_826, UCREL1_9836.
* 1-Organyl-2-lyso-sn-glycero-3-phosphocholine => 2-Acetyl-1-alkyl-sn-glycero-3-phosphocholine. Acetyl-CoA + 1-Organyl-2-lyso-sn-glycero-3-phosphocholine <=> CoA + 2-Acetyl-1-alkyl-sn-glycero-3-phosphocholine (R03437, EC 2.3.1.67). Catalysed by lysophospholipid acyltransferase: UCREL1_4905.
* 1-Radyl-2-acyl-sn-glycero-3-phosphocholine => 1-Organyl-2-lyso-sn-glycero-3-phosphocholine. 1-Radyl-2-acyl-sn-glycero-3-phosphocholine + H2O <=> 1-Organyl-2-lyso-sn-glycero-3-phosphocholine + Carboxylate (R07387, EC 3.1.1.4). Catalysed by TAG lipase / steryl ester hydrolase / phospholipase A2 / LPA acyltransferase: UCREL1_10929; cytosolic phospholipase A2: UCREL1_4421.
* 1-Alkyl-2-acylglycerol => 1-Alkyl-2-acylglycerophosphoethanolamine. CDP-ethanolamine + 1-Alkyl-2-acylglycerol <=> CMP + 1-Alkyl-2-acylglycerophosphoethanolamine (R06364, EC 2.7.8.1). Catalysed by ethanolaminephosphotransferase: UCREL1_10160, UCREL1_6240.
* O-Alkylglycerone phosphate => 1-Alkyl-sn-glycero-3-phosphate. 1-Alkyl-sn-glycero-3-phosphate + NADP+ <=> O-Alkylglycerone phosphate + NADPH + H+ (R04360, EC 1.1.1.101). Catalysed by 1-acylglycerone phosphate reductase: UCREL1_1145, UCREL1_17, UCREL1_2844, UCREL1_3563, UCREL1_5221, UCREL1_6665, UCREL1_8487, UCREL1_8908, UCREL1_9229, UCREL1_9885.
